Hexose metabolism in Sulfitobacter mediterraneus

Class: Carbohydrate metabolism. Proteins placed by automatic annotation (unreviewed entries).

Member: aldose 1-epimerase (EC 5.1.3.3). Genes: PM02_17090 (A0A061SRG6), PM02_05385 (A0A061SWY1)
  alpha-D-glucose = beta-D-glucose [RHEA:10264]
